Molybdopterin biosynthesis in Edaphochlamys debaryana

Class: Cofactor biosynthesis. Proteins placed by automatic annotation (unreviewed entries).

Member: molybdopterin synthase (EC 2.8.1.12). Genes: HYH03_008396 (A0A836BZC2)
  2 [molybdopterin-synthase sulfur-carrier protein]-C-terminal-Gly-aminoethanethioate + cyclic pyranopterin phosphate + H2O = molybdopterin + 2 [molybdopterin-synthase sulfur-carrier protein]-C-terminal Gly-Gly + 2 H(+) [RHEA:26333]
Member: molybdopterin molybdotransferase (EC 2.10.1.1); molybdopterin adenylyltransferase (EC 2.7.7.75). Genes: HYH03_011090 (A0A835XVB0)
  adenylyl-molybdopterin + molybdate = Mo-molybdopterin + AMP + H(+) [RHEA:35047]
  molybdopterin + ATP + H(+) = adenylyl-molybdopterin + diphosphate [RHEA:31331]
Member: molybdopterin-synthase adenylyltransferase (EC 2.7.7.80); molybdopterin synthase sulfurtransferase (EC 2.8.1.11). Genes: MOCS3 (HYH03_012986, A0A835XUF1)
  [molybdopterin-synthase sulfur-carrier protein]-C-terminal Gly-Gly + ATP + H(+) = [molybdopterin-synthase sulfur-carrier protein]-C-terminal Gly-Gly-AMP + diphosphate [RHEA:43616]
  [molybdopterin-synthase sulfur-carrier protein]-C-terminal Gly-Gly-AMP + S-sulfanyl-L-cysteinyl-[cysteine desulfurase] + AH2 = [molybdopterin-synthase sulfur-carrier protein]-C-terminal-Gly-aminoethanethioate + L-cysteinyl-[cysteine desulfurase] + A + AMP + 2 H(+) [RHEA:48612]
Member: GTP 3',8-cyclase (EC 4.1.99.22). Genes: HYH03_003769 (A0A835YC25)
  GTP + AH2 + S-adenosyl-L-methionine = (8S)-3',8-cyclo-7,8-dihydroguanosine 5'-triphosphate + 5'-deoxyadenosine + L-methionine + A + H(+) [RHEA:49576]
Member: cyclic pyranopterin monophosphate synthase (EC 4.6.1.17). Genes: HYH03_004641 (A0A836C368)
  (8S)-3',8-cyclo-7,8-dihydroguanosine 5'-triphosphate = cyclic pyranopterin phosphate + diphosphate [RHEA:49580]
